Pathway: Mycolic acid biosynthesis - Priestia koreensis
KEGG pathway pks00074
Organism: Priestia koreensis (Prokaryotes > Bacteria > Bacilli > Priestia)
Projected from a reference pathway through KEGG orthologs, so not all of it need apply to this organism.
Class: Metabolism > Lipid metabolism

Reactions
- Malonyl-CoA + Acyl-carrier protein => Malonyl-[acyl-carrier protein]. Malonyl-CoA + Acyl-carrier protein <=> CoA + Malonyl-[acyl-carrier protein] (R01626, EC 2.3.1.39). Catalysed by [acyl-carrier-protein] S-malonyltransferase: fabD (IE339_17360).
- Apo-[acyl-carrier protein] => Acyl-carrier protein. CoA + Apo-[acyl-carrier protein] <=> Adenosine 3',5'-bisphosphate + Acyl-carrier protein (R01625, EC 2.7.8.7). Catalysed by holo-[acyl-carrier protein] synthase: IE339_01155.

Other genes on the map
- acpP (IE339_17350): acyl carrier protein [K02078]
